Organism: Brevundimonas viscosa. Proteins placed by automatic annotation (unreviewed entries).

Sub-pathway: glutaryl-CoA from L-lysine
Step 6 of 6: dihydrolipoyllysine-residue succinyltransferase (EC 2.3.1.61). Genes: SAMN05192570_0503 (A0A1I6NTU7)
  N(6)-[(R)-dihydrolipoyl]-L-lysyl-[protein] + succinyl-CoA = N(6)-[(R)-S(8)-succinyldihydrolipoyl]-L-lysyl-[protein] + CoA [RHEA:15213]

Pathway: L-lysine degradation via saccharopine pathway (amino-acid degradation) in Brevundimonas viscosa.
